FMN biosynthesis in Kyrpidia tusciae DSM 2912

Class: Cofactor biosynthesis. Proteins placed by automatic annotation (unreviewed entries).

Sub-pathway: FMN from riboflavin (ATP route)
Step 1 of 1: riboflavin kinase (EC 2.7.1.26); FAD synthase (EC 2.7.7.2). Genes: Btus_1545 (D5WPJ7)
  riboflavin + ATP = FMN + ADP + H(+) [RHEA:14357]
  FMN + ATP + H(+) = FAD + diphosphate [RHEA:17237]
